# Inositol phosphate metabolism - Xanthomonas citri subsp. citri 306
KEGG pathway xac00562
Organism: Xanthomonas citri subsp. citri 306 (Prokaryotes > Bacteria > other Gammaproteobacteria > Xanthomonas)
The steps and any description are KEGG's general ones. This genome's genes are matched to them by orthology.
Class: Metabolism > Carbohydrate metabolism

Reactions
- 1D-myo-Inositol 3-phosphate => myo-Inositol. 1D-myo-Inositol 3-phosphate + H2O <=> myo-Inositol + Orthophosphate (R01187, EC 3.1.3.25). Catalysed by myo-inositol-1(or 4)-monophosphatase: suhB (XAC2385).
- 1-Phosphatidyl-D-myo-inositol => Inositol 1-phosphate. 1-Phosphatidyl-D-myo-inositol + H2O <=> Inositol 1-phosphate + 1,2-Diacyl-sn-glycerol (R03332, EC 3.1.4.3). Catalysed by phospholipase C: XAC1024, plcN (XAC3160).
- Inositol 1-phosphate => myo-Inositol. Inositol 1-phosphate + H2O <=> myo-Inositol + Orthophosphate (R01185, EC 3.1.3.25). Catalysed by myo-inositol-1(or 4)-monophosphatase: suhB.
- 3-Oxopropanoate => Acetyl-CoA. 3-Oxopropanoate + CoA + NAD+ <=> Acetyl-CoA + CO2 + NADH + H+ (R00705, EC 1.2.1.18, 1.2.1.27). Catalysed by malonate-semialdehyde dehydrogenase (acetylating) / methylmalonate-semialdehyde dehydrogenase: mmsA (XAC1312).
- 3-Oxopropanoate => Acetyl-CoA. 3-Oxopropanoate + CoA + NADP+ <=> Acetyl-CoA + CO2 + NADPH + H+ (R00706, EC 1.2.1.18). Catalysed by malonate-semialdehyde dehydrogenase (acetylating) / methylmalonate-semialdehyde dehydrogenase: mmsA.
- Glycerone phosphate => D-Glyceraldehyde 3-phosphate. D-Glyceraldehyde 3-phosphate <=> Glycerone phosphate (R01015, EC 5.3.1.1). Catalysed by triosephosphate isomerase (TIM): tpiA (XAC2707).
- myo-Inositol 4-phosphate => myo-Inositol. myo-Inositol 4-phosphate + H2O <=> myo-Inositol + Orthophosphate (R01186, EC 3.1.3.25). Catalysed by myo-inositol-1(or 4)-monophosphatase: suhB.
- Phytic acid => D-myo-Inositol 1,2,4,5,6-pentakisphosphate. Phytic acid + H2O <=> D-myo-Inositol 1,2,4,5,6-pentakisphosphate + Orthophosphate (R03371, EC 3.1.3.8). Catalysed by 3-phytase: XAC2519.
- Phytic acid => Inositol 1,2,3,5,6-pentakisphosphate. Phytic acid + H2O <=> Inositol 1,2,3,5,6-pentakisphosphate + Orthophosphate (R03372, EC 3.1.3.26). Catalysed by 4-phytase / acid phosphatase: appA (XAC0812), appA (XAC0557), appA (XAC4132).
